Organism: Bordetella genomosp. 12. Proteins placed by automatic annotation (unreviewed entries).

Member: anhydro-N-acetylmuramic acid kinase (EC 2.7.1.170). Genes: anmK (CAL22_02940, A0A261VTS0)
  1,6-anhydro-N-acetyl-beta-muramate + ATP + H2O = N-acetyl-D-muramate 6-phosphate + ADP + H(+) [RHEA:24952]

Pathway: 1,6-anhydro-N-acetylmuramate degradation (amino-sugar metabolism) in Bordetella genomosp. 12.
